Staphylococcus pseudintermedius AK9
===================================

Carbohydrate-active enzymes of this genome, by CAZy family (locus or protein name [GenBank protein]).
Taxonomy ID: 283734
Lineage: cellular organisms; Bacteria; Bacillati; Bacillota; Bacilli; Caryophanales; Staphylococcaceae; Staphylococcus; Staphylococcus intermedius group
Glycoside Hydrolases (GH) in 17 proteins; GlycosylTransferases (GT) in 23 proteins; Carbohydrate Esterases (CE) in 2 proteins; Carbohydrate-Binding Modules (CBM) in 6 proteins

GH1 (2): DNI27_08505 (LacG) [QDX55326.1]; DNI27_05580 [QDX56242.1]
GH2 (1): DNI27_06470 [QDX54944.1]
GH4 (1): DNI27_04505 [QDX54585.1]
GH13 (2): DNI27_04280 (TreC) [QDX54545.1]; DNI27_05760 [QDX54811.1]
GH20 (1): DNI27_05985 [QDX54852.1]
GH23 (1): DNI27_07175 [QDX55077.1]
GH32 (1): DNI27_09320 [QDX55461.1]
GH35 (1): DNI27_05880 [QDX54832.1]
GH73 (4): DNI27_07980 [QDX55228.1]; DNI27_01350 [QDX54017.1]; DNI27_10410 [QDX55630.1]; DNI27_06730 [QDX54995.1]
GH101 (1): DNI27_05855 [QDX54827.1]
GHnc (1): DNI27_06980 [QDX55042.1]
GT2 (6): DNI27_02685 [QDX54261.1]; DNI27_06005 (PgaC) [QDX54856.1]; DNI27_01315 [QDX54011.1]; DNI27_06780 [QDX55005.1]; DNI27_06775 [QDX55004.1]; DNI27_02760 [QDX54275.1]
GT4 (7): DNI27_06210 (GtfA) [QDX54895.1]; DNI27_07650 [QDX55166.1]; DNI27_06795 [QDX55008.1]; DNI27_01285 [QDX54005.1]; DNI27_01300 [QDX54008.1]; DNI27_06785 [QDX55006.1]; DNI27_11950 (BshA) [QDX55925.1]
GT8 (1): DNI27_06215 (GtfB) [QDX54896.1]
GT26 (1): DNI27_03125 [QDX54342.1]
GT28 (2): DNI27_01685 [QDX54072.1]; DNI27_12110 [QDX55956.1]
GT51 (3): DNI27_09725 [QDX55538.1]; DNI27_10610 [QDX55670.1]; DNI27_11990 [QDX55933.1]
GT119 (2): DNI27_09085 [QDX55423.1]; DNI27_00925 [QDX53938.1]
GTnc (1): DNI27_02805 [QDX54282.1]
CE4 (1): DNI27_05995 (IcaB) [QDX54854.1]
CE9 (1): DNI27_05905 (NagA) [QDX54837.1]
CBM40+GH33 (1): DNI27_00580 [QDX53875.1]
CBM50 (3): DNI27_05570 [QDX54776.1]; DNI27_11850 (EbpS) [QDX55906.1]; DNI27_05565 [QDX54775.1]
CBM50+CBM50 (1): DNI27_02975 [QDX54314.1]
CBM50+CBM50+CBM50 (1): DNI27_04390 [QDX54564.1]